# Ascorbate and aldarate metabolism - Pollicipes pollicipes (gooseneck barnacle)
KEGG pathway ppoi00053
Organism: Pollicipes pollicipes (gooseneck barnacle) (Eukaryotes > Animals > other Arthropods > Crustaceans)
Derived from the reference map by orthology, which does not show that the pathway is active here.
Class: Metabolism > Carbohydrate metabolism

[Ascorbate biosynthesis, animals, glucose-1P => ascorbate (module M00129, partly present)]
(1) D-Glucose 1-phosphate => UDP-glucose. UTP + D-Glucose 1-phosphate <=> Diphosphate + UDP-glucose (R00289, EC 2.7.7.9). Catalysed by UTP--glucose-1-phosphate uridylyltransferase: 119093327, 119096305.
(2) UDP-glucose => UDP-glucuronate. UDP-glucose + H2O + 2 NAD+ <=> UDP-glucuronate + 2 NADH + 2 H+ (R00286, EC 1.1.1.22). Catalysed by UDPglucose 6-dehydrogenase: 119091730.
(3) UDP-glucuronate <=> beta-D-Glucuronoside. UDP-glucuronate + ROH <=> UDP + beta-D-Glucuronoside (R01383, EC 2.4.1.17). Catalysed by glucuronosyltransferase: 119099827, 119099833, 119099836, 119111898, 119113111, 119114080.
(4) beta-D-Glucuronoside => D-Glucuronate. H2O + beta-D-Glucuronoside <=> D-Glucuronate + Alcohol (R01478, EC 3.2.1.31). Catalysed by beta-glucuronidase: 119091358, 119092632, 119102087, 119104094, 119107609, 119108241.
(5) D-Glucuronate <=> L-Gulonate. L-Gulonate + NADP+ <=> D-Glucuronate + NADPH + H+ (R01481, EC 1.1.1.2). Catalysed by alcohol dehydrogenase (NADP+): 119089465, 119094979, 119102013, 119102014, 119109213, 119109214, 119109474, 119110401, 119110403.
(6) L-Gulonate <=> L-Gulono-1,4-lactone. L-Gulono-1,4-lactone + H2O <=> L-Gulonate (R02933, EC 3.1.1.17). Catalysed by gluconolactonase: 119096486, 119110544.
(7) L-Gulono-1,4-lactone => Ascorbate. Reaction R03184 then R00647 or R10053. No gene is listed for this step.

[UDP-GlcA biosynthesis, myo-inositol => GlcA => UDP-GlcA (module M00994, partly present)]
(1) myo-Inositol => D-Glucuronate. myo-Inositol + Oxygen <=> D-Glucuronate + H2O (R01184, EC 1.13.99.1). Catalysed by inositol oxygenase: 119099051, 119099227.
(2) D-Glucuronate <=> D-Glucuronate 1-phosphate. ATP + D-Glucuronate <=> ADP + D-Glucuronate 1-phosphate (R01476, EC 2.7.1.43). Catalysed by glucuronokinase: 119093548.
(3) D-Glucuronate 1-phosphate => UDP-glucuronate. Reaction R01381. No gene is listed for this step.

[Further reactions]
- UDP-glucuronate => D-Glucuronate. UDP-glucuronate + H2O <=> UDP + D-Glucuronate (R08615, EC 2.4.1.17). Catalysed by glucuronosyltransferase: 119099827, 119099833, 119099836, 119111898, 119113111, 119114080.
- D-Glucuronolactone <=> D-Glucarate. D-Glucuronolactone + NAD+ + 2 H2O <=> D-Glucarate + NADH + H+ (R02957, EC 1.2.1.3). Catalysed by aldehyde dehydrogenase (NAD+): 119091713, 119113687, 119113735; aldehyde dehydrogenase family 9 member A1: 119110450, 119110456; aldehyde dehydrogenase family 7 member A1: Aldh7A1 (119109448).
- 2,5-Dioxopentanoate <=> 2-Oxoglutarate. 2,5-Dioxopentanoate + NADP+ + H2O <=> 2-Oxoglutarate + NADPH + H+ (R00264, EC 1.2.1.3). Catalysed by aldehyde dehydrogenase (NAD+): 119091713, 119113687, 119113735.
